16S rRNA modification in Planctopirus limnophila DSM 3776

Genome GCF_000092105.1 (Planctomycetota); 8 of 16 orthologous groups present.

- RsmA, 16S rRNA A1518 and A1519 N6-dimethyltransferase RsmA/KsgA/DIM1 (COG0030; EC 2.1.1.182): PLIM_RS18060 (WP_013111753.1, 314 aa)
- RsmB, 16S rRNA C967 or C1407 C5-methylase, RsmB/RsmF family (COG0144; EC 2.1.1.176): PLIM_RS22520 (WP_052301505.1, 754 aa)
- RsmC, 16S rRNA G1207 or 23S rRNA G1835 methylase RsmC/RlmG (COG2813; EC 2.1.1.172;EC 2.1.1.174): PLIM_RS11205 (WP_013110435.1, 390 aa)
- RsmD, 16S rRNA G966 N2-methylase RsmD (COG0742; EC 2.1.1.171): PLIM_RS22120 (WP_013108340.1, 215 aa)
- RsmE, 16S rRNA U1498 N3-methylase RsmE (COG1385; EC 2.1.1.193): PLIM_RS20435 (WP_013112217.1, 251 aa)
- RmsH, 16S rRNA C1402 N4-methylase RsmH (COG0275; EC 2.1.1.199): PLIM_RS02895 (WP_013108822.1, 196 aa), PLIM_RS10835 (WP_230849295.1, 326 aa), PLIM_RS20680 (WP_013112263.1, 378 aa)
- RsuA, 16S rRNA U516 or 23S rRNA U2605 pseudouridylate synthase RsuA (COG1187; EC 5.4.99.19): PLIM_RS21300 (WP_013112383.1, 554 aa)
- YbeY, 16S rRNA maturation RNase YbeY (COG0319): PLIM_RS11505 (WP_013110491.1, 163 aa)
Not found in this genome: RsmG (COG0357), RsmI (COG0313), RimM (COG0806), IMP4 (COG2136), Nop10 (COG2260), Tsr3 (COG2042), GAR1 (COG3277), RlmE (COG0293)
